A KEGG organism pathway
Organism: Sideroxydans lithotrophicus (Prokaryotes > Bacteria > Betaproteobacteria > Sideroxydans)
Genes are placed on KEGG's reference pathway by orthology. The organism may not use every step.

[Reaction sequence 1]
Step 1: Pyruvate + Thiamin diphosphate => 2-(alpha-Hydroxyethyl)thiamine diphosphate. Pyruvate + Thiamin diphosphate <=> 2-(alpha-Hydroxyethyl)thiamine diphosphate + CO2 (R00014, EC 1.2.4.1). Catalysed by pyruvate dehydrogenase E1 component: Slit_2746.
Step 2: 2-(alpha-Hydroxyethyl)thiamine diphosphate + Enzyme N6-(lipoyl)lysine <=> [Dihydrolipoyllysine-residue acetyltransferase] S-acetyldihydrolipoyllysine + Thiamin diphosphate (R03270, EC 1.2.4.1). Catalysed by pyruvate dehydrogenase E1 component: Slit_2746.
Step 3: [Dihydrolipoyllysine-residue acetyltransferase] S-acetyldihydrolipoyllysine => Acetyl-CoA + Enzyme N6-(dihydrolipoyl)lysine. Acetyl-CoA + Enzyme N6-(dihydrolipoyl)lysine <=> CoA + [Dihydrolipoyllysine-residue acetyltransferase] S-acetyldihydrolipoyllysine (R02569, EC 2.3.1.12). Catalysed by pyruvate dehydrogenase E2 component (dihydrolipoyllysine-residue acetyltransferase): Slit_2747.
  Alternative to steps 1-3: Pyruvate => Acetyl-CoA. Pyruvate + CoA + NAD+ <=> Acetyl-CoA + CO2 + NADH + H+ (R00209, EC 1.2.1.104). Catalysed by pyruvate dehydrogenase E1 component: Slit_2746; dihydrolipoyl dehydrogenase: Slit_2507; pyruvate dehydrogenase E2 component (dihydrolipoyllysine-residue acetyltransferase): Slit_2747. Alternatively: 2 Reduced ferredoxin + Acetyl-CoA + CO2 + 2 H+ <=> 2 Oxidized ferredoxin + Pyruvate + CoA (R01196, EC 1.2.7.1). Catalysed by pyruvate-ferredoxin/flavodoxin oxidoreductase: Slit_2486. Alternatively: Pyruvate + CoA + Oxidized flavodoxin <=> Acetyl-CoA + CO2 + Reduced flavodoxin (R10866, EC 1.2.8.1). Catalysed by pyruvate-ferredoxin/flavodoxin oxidoreductase: Slit_2486.
Step 4: Enzyme N6-(dihydrolipoyl)lysine <=> Enzyme N6-(lipoyl)lysine. Enzyme N6-(dihydrolipoyl)lysine + NAD+ <=> Enzyme N6-(lipoyl)lysine + NADH + H+ (R07618, EC 1.8.1.4). Catalysed by dihydrolipoyl dehydrogenase: Slit_2507.

[Reaction sequence 2]
Step 1: Octanoyl-[acp] => [Lipoyl-carrier protein E2]-N6-octanoyl-L-lysine. Octanoyl-[acp] + Lipoyl-carrier protein E2 <=> [Lipoyl-carrier protein E2]-N6-octanoyl-L-lysine + Acyl-carrier protein (R12427, EC 2.3.1.181). Catalysed by lipoyl(octanoyl) transferase: Slit_0723.
Step 2: [Lipoyl-carrier protein E2]-N6-octanoyl-L-lysine => Enzyme N6-(dihydrolipoyl)lysine. [Lipoyl-carrier protein E2]-N6-octanoyl-L-lysine + [Fe-S] cluster scaffold protein carrying a [4Fe-4S]2+ cluster + 2 S-Adenosyl-L-methionine + 2 Reduced [2Fe-2S] ferredoxin + 8 H+ <=> Enzyme N6-(dihydrolipoyl)lysine + [Fe-S] cluster scaffold protein + 2 Hydrogen sulfide + 4 Fe2+ + 2 L-Methionine + 2 5'-Deoxyadenosine + 2 Oxidized [2Fe-2S] ferredoxin (R12423, EC 2.8.1.8). Catalysed by lipoyl synthase: Slit_2313.
Step 3: From the substrate of step 1: Octanoyl-[acp] => [Glycine cleavage system H]-N6-octanoyl-L-lysine. Octanoyl-[acp] + Glycine cleavage system H <=> [Glycine cleavage system H]-N6-octanoyl-L-lysine + Acyl-carrier protein (R12428, EC 2.3.1.181). Catalysed by lipoyl(octanoyl) transferase: Slit_0723.
Step 4: [Glycine cleavage system H]-N6-octanoyl-L-lysine => Dihydrolipoylprotein. [Glycine cleavage system H]-N6-octanoyl-L-lysine + [Fe-S] cluster scaffold protein carrying a [4Fe-4S]2+ cluster + 2 S-Adenosyl-L-methionine + 2 Reduced [2Fe-2S] ferredoxin + 8 H+ <=> Dihydrolipoylprotein + [Fe-S] cluster scaffold protein + 2 Hydrogen sulfide + 4 Fe2+ + 2 L-Methionine + 2 5'-Deoxyadenosine + 2 Oxidized [2Fe-2S] ferredoxin (R12424, EC 2.8.1.8). Catalysed by lipoyl synthase: Slit_2313.

[Reaction sequence 3]
Step 1: Glycine + Lipoylprotein <=> [Protein]-S8-aminomethyldihydrolipoyllysine + CO2 (R03425, EC 1.4.4.2). Catalysed by glycine cleavage system P protein (glycine dehydrogenase): Slit_2861.
Step 2: [Protein]-S8-aminomethyldihydrolipoyllysine + Tetrahydrofolate <=> Dihydrolipoylprotein + 5,10-Methylenetetrahydrofolate + Ammonia (R04125, EC 2.1.2.10). Catalysed by glycine cleavage system T protein (aminomethyltransferase): Slit_2859.
Step 3: Dihydrolipoylprotein <=> Lipoylprotein. Dihydrolipoylprotein + NAD+ <=> Lipoylprotein + NADH + H+ (R03815, EC 1.8.1.4). Catalysed by dihydrolipoyl dehydrogenase: Slit_2507.
Step 4: From the substrate of step 2: Glycine + Tetrahydrofolate => Ammonia + 5,10-Methylenetetrahydrofolate. Glycine + Tetrahydrofolate + NAD+ <=> 5,10-Methylenetetrahydrofolate + Ammonia + CO2 + NADH + H+ (R01221, EC 1.4.1.27). Catalysed by glycine cleavage system P protein (glycine dehydrogenase): Slit_2861; dihydrolipoyl dehydrogenase: Slit_2507; glycine cleavage system T protein (aminomethyltransferase): Slit_2859; glycine cleavage system H protein: Slit_2860.

[Further reactions]
  2-Oxoglutarate + Thiamin diphosphate => 3-Carboxy-1-hydroxypropyl-ThPP. 2-Oxoglutarate + Thiamin diphosphate <=> 3-Carboxy-1-hydroxypropyl-ThPP + CO2 (R00621, EC 1.2.4.2). Catalysed by 2-oxoglutarate dehydrogenase E1 component: Slit_1835.
  3-Carboxy-1-hydroxypropyl-ThPP + Enzyme N6-(lipoyl)lysine <=> [Dihydrolipoyllysine-residue succinyltransferase] S-succinyldihydrolipoyllysine + Thiamin diphosphate (R03316, EC 1.2.4.2). Catalysed by 2-oxoglutarate dehydrogenase E1 component: Slit_1835.
  [Dihydrolipoyllysine-residue succinyltransferase] S-glutaryldihydrolipoyllysine => Enzyme N6-(dihydrolipoyl)lysine + Glutaryl-CoA. Glutaryl-CoA + Enzyme N6-(dihydrolipoyl)lysine <=> CoA + [Dihydrolipoyllysine-residue succinyltransferase] S-glutaryldihydrolipoyllysine (R02571, EC 2.3.1.61). Catalysed by 2-oxoglutarate dehydrogenase E2 component (dihydrolipoamide succinyltransferase): Slit_1834.
  [Dihydrolipoyllysine-residue succinyltransferase] S-succinyldihydrolipoyllysine => Succinyl-CoA + Enzyme N6-(dihydrolipoyl)lysine. Succinyl-CoA + Enzyme N6-(dihydrolipoyl)lysine <=> CoA + [Dihydrolipoyllysine-residue succinyltransferase] S-succinyldihydrolipoyllysine (R02570, EC 2.3.1.61). Catalysed by 2-oxoglutarate dehydrogenase E2 component (dihydrolipoamide succinyltransferase): Slit_1834.

[Compounds on the reference map, across all species]
CO2; Ammonia; Pyruvate; Acetyl-CoA; 2-Oxoglutarate; Glycine; Thiamin diphosphate; Succinyl-CoA; Tetrahydrofolate; 3-Methyl-2-oxobutanoic acid; 5,10-Methylenetetrahydrofolate; 4-Methyl-2-oxopentanoate; 2-Oxoadipate; Glutaryl-CoA; 2-Methylpropanoyl-CoA; (S)-3-Methyl-2-oxopentanoic acid; [Protein]-S8-aminomethyldihydrolipoyllysine; Octanoyl-CoA; Lipoylprotein; Dihydrolipoate; 3-Methylbutanoyl-CoA; Dihydrolipoylprotein; 2-(alpha-Hydroxyethyl)thiamine diphosphate; 3-Carboxy-1-hydroxypropyl-ThPP; Octanoyl-[acp]; [Dihydrolipoyllysine-residue succinyltransferase] S-glutaryldihydrolipoyllysine; Octanoic acid; Enzyme N6-(lipoyl)lysine; Enzyme N6-(dihydrolipoyl)lysine; 3-Methyl-1-hydroxybutyl-ThPP; [Dihydrolipoyllysine-residue (2-methylpropanoyl)transferase] S-(3-methylbutanoyl)dihydrolipoyllysine; 2-Methyl-1-hydroxypropyl-ThPP; [Dihydrolipoyllysine-residue (2-methylpropanoyl)transferase] S-(2-methylpropanoyl)dihydrolipoyllysine; 2-Methyl-1-hydroxybutyl-ThPP; [Dihydrolipoyllysine-residue (2-methylpropanoyl)transferase] S-(2-methylbutanoyl)dihydrolipoyllysine; (S)-2-Methylbutanoyl-CoA; Lipoyl-AMP; (R)-Lipoate; [Dihydrolipoyllysine-residue succinyltransferase] S-succinyldihydrolipoyllysine; [Dihydrolipoyllysine-residue acetyltransferase] S-acetyldihydrolipoyllysine; [Glycine cleavage system H]-N6-octanoyl-L-lysine; [Lipoyl-carrier protein E2]-N6-octanoyl-L-lysine; Dihydrolipoyl-AMP; 4-Carboxy-1-hydroxybutyryl-ThPP

The pathway described above: Lipoic acid metabolism - Sideroxydans lithotrophicus
KEGG pathway slt00785
Class: Metabolism > Metabolism of cofactors and vitamins

[Modules complete in this genome]
  Glycine cleavage system (M00621)
  Pyruvate oxidation, pyruvate => acetyl-CoA (M00307)
  Lipoic acid biosynthesis, plants and bacteria, octanoyl-ACP => dihydrolipoyl-E2/H (M00881)

[Related pathways]
  Citrate cycle (TCA cycle); Fatty acid biosynthesis; Glycine, serine and threonine metabolism; Valine, leucine and isoleucine degradation; Lysine degradation; Pyruvate metabolism
